Organism: Staphylococcus intermedius NCTC 11048. Proteins placed by automatic annotation (unreviewed entries).

Member: N-acetylglucosaminyldiphosphoundecaprenol N-acetyl-beta-D-mannosaminyltransferase (EC 2.4.1.187). Genes: tagA (NCTC11048_02664, A0A380G8V5)
  UDP-N-acetyl-alpha-D-mannosamine + N-acetyl-alpha-D-glucosaminyl-di-trans,octa-cis-undecaprenyl diphosphate = N-acetyl-beta-D-mannosaminyl-(1->4)-N-acetyl-alpha-D-glucosaminyl di-trans,octa-cis-undecaprenyl diphosphate + UDP + H(+) [RHEA:16053]

Pathway: poly(ribitol phosphate) teichoic acid biosynthesis (cell wall biogenesis) in Staphylococcus intermedius NCTC 11048.
